One subsystem of AGORA2 Bifidobacterium adolescentis ERR2230153, a genome-scale metabolic model of Bifidobacterium adolescentis ERR2230153, version 2.01: 147 reactions and 78 genes.

1. S-Propane-1,2-diol facilitated transport
   (S)-propane-1,2-diol [extracellular space] <-> (S)-propane-1,2-diol [cytosol]

2. 4-aminobenzoic acid transport via proton symport
   4-Aminobenzoate [extracellular space] + H+ [extracellular space] -> 4-Aminobenzoate [cytosol] + H+ [cytosol]

3. Acetaldehyde Reversible Transport
   Acetaldehyde [extracellular space] <-> Acetaldehyde [cytosol]

4. N-acetylglucosamine transport via proton symport irreversible
   N-acetyl-D-glucosamine [extracellular space] + H+ [extracellular space] -> N-acetyl-D-glucosamine [cytosol] + H+ [cytosol]

5. N-Acetyl-D-glucosamine transport via PEP:Pyr PTS, EC 2.7.1.69
   N-acetyl-D-glucosamine [extracellular space] + Phosphoenolpyruvate [cytosol] -> N-acetyl-D-glucosamine 6-phosphate(2-) [cytosol] + Pyruvate [cytosol]
   Genes: ERR2230153.contigs.RAST.CDS.607 and unknown genes

6. acetate transporter
   Acetate [extracellular space] <-> Acetate [cytosol]

7. adenine transport in via proton symport
   Adenine [extracellular space] + H+ [extracellular space] -> Adenine [cytosol] + H+ [cytosol]

8. L-alanyl-L-aspartate transport via ABC system
   L-alanyl-L-aspartate [extracellular space] + ATP [cytosol] + H2O [cytosol] -> ADP [cytosol] + L-alanyl-L-aspartate [cytosol] + H+ [cytosol] + phosphate [cytosol]
   Genes: ERR2230153.contigs.RAST.CDS.1247 or ERR2230153.contigs.RAST.CDS.841 or (ERR2230153.contigs.RAST.CDS.330 or ERR2230153.contigs.RAST.CDS.725 or ERR2230153.contigs.RAST.CDS.872)

9. L-alanyl-L-glutamine transport via ABC system
   L-alanyl-L-glutamine [extracellular space] + ATP [cytosol] + H2O [cytosol] -> ADP [cytosol] + L-alanyl-L-glutamine [cytosol] + H+ [cytosol] + phosphate [cytosol]
   Genes: ERR2230153.contigs.RAST.CDS.1247 or ERR2230153.contigs.RAST.CDS.841 or (ERR2230153.contigs.RAST.CDS.872 or ERR2230153.contigs.RAST.CDS.330 or ERR2230153.contigs.RAST.CDS.725)

10. L-alanyl-L-glutamate transport via ABC system
   L-alanyl-L-glutamate [extracellular space] + ATP [cytosol] + H2O [cytosol] -> ADP [cytosol] + L-alanyl-L-glutamate [cytosol] + H+ [cytosol] + phosphate [cytosol]
   Genes: ERR2230153.contigs.RAST.CDS.1247 or ERR2230153.contigs.RAST.CDS.841 or (ERR2230153.contigs.RAST.CDS.725 or ERR2230153.contigs.RAST.CDS.330 or ERR2230153.contigs.RAST.CDS.872)

11. L-alanylglycine transport via ABC system
   L-alanylglycine [extracellular space] + ATP [cytosol] + H2O [cytosol] -> ADP [cytosol] + L-alanylglycine [cytosol] + H+ [cytosol] + phosphate [cytosol]
   Genes: ERR2230153.contigs.RAST.CDS.1247 or ERR2230153.contigs.RAST.CDS.841 or (ERR2230153.contigs.RAST.CDS.330 or ERR2230153.contigs.RAST.CDS.725 or ERR2230153.contigs.RAST.CDS.872)

12. L-alanyl-L-histidine transport via ABC system
   L-alanyl-L-histidine [extracellular space] + ATP [cytosol] + H2O [cytosol] -> ADP [cytosol] + L-alanyl-L-histidine [cytosol] + H+ [cytosol] + phosphate [cytosol]
   Genes: ERR2230153.contigs.RAST.CDS.1247 or ERR2230153.contigs.RAST.CDS.841 or (ERR2230153.contigs.RAST.CDS.872 or ERR2230153.contigs.RAST.CDS.330 or ERR2230153.contigs.RAST.CDS.725)

13. L-alanyl-L-leucine transport via ABC system
   L-alanyl-L-leucine [extracellular space] + ATP [cytosol] + H2O [cytosol] -> ADP [cytosol] + L-alanyl-L-leucine [cytosol] + H+ [cytosol] + phosphate [cytosol]
   Genes: ERR2230153.contigs.RAST.CDS.1247 or ERR2230153.contigs.RAST.CDS.841 or (ERR2230153.contigs.RAST.CDS.330 or ERR2230153.contigs.RAST.CDS.725 or ERR2230153.contigs.RAST.CDS.872)

14. L-alanyl-L-threonine transport via ABC system
   L-alanyl-L-threonine [extracellular space] + ATP [cytosol] + H2O [cytosol] -> ADP [cytosol] + L-alanyl-L-threonine [cytosol] + H+ [cytosol] + phosphate [cytosol]
   Genes: ERR2230153.contigs.RAST.CDS.1247 or ERR2230153.contigs.RAST.CDS.841 or (ERR2230153.contigs.RAST.CDS.872 or ERR2230153.contigs.RAST.CDS.725 or ERR2230153.contigs.RAST.CDS.330)

15. L-Alanine Reversible Transport via Proton Symport
   L-alanine [extracellular space] + H+ [extracellular space] <-> L-alanine [cytosol] + H+ [cytosol]

16. arbutin transport via PEP:Pyr PTS
   Arbutin [extracellular space] + Phosphoenolpyruvate [cytosol] -> Arbutin 6-phosphate [cytosol] + Pyruvate [cytosol]
   Genes: ERR2230153.contigs.RAST.CDS.607 and ERR2230153.contigs.RAST.CDS.1124 and ERR2230153.contigs.RAST.CDS.1124 and ERR2230153.contigs.RAST.CDS.1124 and unknown gene

17. L-arabinose transport via ABC system, EC 3.6.3.17
   L-arabinose [extracellular space] + ATP [cytosol] + H2O [cytosol] -> ADP [cytosol] + L-arabinose [cytosol] + H+ [cytosol] + phosphate [cytosol]
   Genes: (ERR2230153.contigs.RAST.CDS.75 or ERR2230153.contigs.RAST.CDS.120 or ERR2230153.contigs.RAST.CDS.118 or ERR2230153.contigs.RAST.CDS.491 or ERR2230153.contigs.RAST.CDS.130 or ERR2230153.contigs.RAST.CDS.1796 or ERR2230153.contigs.RAST.CDS.49 or ERR2230153.contigs.RAST.CDS.48) and (ERR2230153.contigs.RAST.CDS.72 or ERR2230153.contigs.RAST.CDS.122 or ERR2230153.contigs.RAST.CDS.143 or ERR2230153.contigs.RAST.CDS.129) and (ERR2230153.contigs.RAST.CDS.128 or ERR2230153.contigs.RAST.CDS.71 or ERR2230153.contigs.RAST.CDS.144)

18. L-aspartate reversible transport via proton symport
   L-aspartate [extracellular space] + H+ [extracellular space] <-> L-aspartate [cytosol] + H+ [cytosol]

19. Bile acid transport, cholate
   Cholate [extracellular space] + H+ [extracellular space] <-> Cholate [cytosol] + H+ [cytosol]

20. Bile acid transport, chenodeoxycholate
   chenodeoxycholate [extracellular space] + H+ [extracellular space] <-> chenodeoxycholate [cytosol] + H+ [cytosol]

21. Biotin uptake via permease (reversible)
   Biotin [extracellular space] <-> Biotin [cytosol]

22. Biotin transport via ABC system
   ATP [cytosol] + Biotin [extracellular space] + H2O [cytosol] -> ADP [cytosol] + Biotin [cytosol] + H+ [cytosol] + phosphate [cytosol]
   Genes: ERR2230153.contigs.RAST.CDS.1017

23. Calcium transport via proton antiport, irreversible
   calcium(2+) [extracellular space] + H+ [cytosol] -> calcium(2+) [cytosol] + H+ [extracellular space]

24. cadmium transport out via ABC system, EC 3.6.3.3, 3.6.3.46
   ATP [cytosol] + Cadmium [cytosol] + H2O [cytosol] -> ADP [cytosol] + Cadmium [extracellular space] + H+ [cytosol] + phosphate [cytosol]
   Genes: ERR2230153.contigs.RAST.CDS.252 or ERR2230153.contigs.RAST.CDS.314

25. cadmium transport out via antiport, reversible
   Cadmium [cytosol] + H+ [extracellular space] + potassium [extracellular space] <-> Cadmium [extracellular space] + H+ [cytosol] + potassium [cytosol]
   Genes: ERR2230153.contigs.RAST.CDS.818

26. potassium transport via uniport reversible (facilitated diffusion)
   potassium [extracellular space] <-> potassium [cytosol]

27. potassium proton antiporter irreversible
   H+ [extracellular space] + potassium [cytosol] -> H+ [cytosol] + potassium [extracellular space]
   Genes: ERR2230153.contigs.RAST.CDS.1734 or ERR2230153.contigs.RAST.CDS.1735

28. Zinc transport out via antiport
   H+ [extracellular space] + potassium [extracellular space] + Zinc [cytosol] <-> H+ [cytosol] + potassium [cytosol] + Zinc [extracellular space]
   Genes: ERR2230153.contigs.RAST.CDS.818

29. zinc transport via ABC system, EC 3.6.3.5
   ATP [cytosol] + H2O [cytosol] + Zinc [extracellular space] -> ADP [cytosol] + H+ [cytosol] + phosphate [cytosol] + Zinc [cytosol]
   Genes: ERR2230153.contigs.RAST.CDS.1479 and ERR2230153.contigs.RAST.CDS.1478 and (ERR2230153.contigs.RAST.CDS.1046 or ERR2230153.contigs.RAST.CDS.1480)

30. Cellobiose transport via ATP transporter
   ATP [cytosol] + cellobiose [extracellular space] + H2O [cytosol] -> ADP [cytosol] + cellobiose [cytosol] + H+ [cytosol] + phosphate [cytosol]

31. L-cysteinylglycine transport via ABC system
   ATP [cytosol] + L-cysteinylglycine [extracellular space] + H2O [cytosol] -> ADP [cytosol] + L-cysteinylglycine [cytosol] + H+ [cytosol] + phosphate [cytosol]
   Genes: ERR2230153.contigs.RAST.CDS.1247 or ERR2230153.contigs.RAST.CDS.841 or (ERR2230153.contigs.RAST.CDS.872 or ERR2230153.contigs.RAST.CDS.330 or ERR2230153.contigs.RAST.CDS.725)

32. CO2 Transporter via Diffusion
   CO2 [extracellular space] <-> CO2 [cytosol]

33. cobalt transport in/out via permease (no H+)
   Co2+ [cytosol] <-> Co2+ [extracellular space]
   Genes: ERR2230153.contigs.RAST.CDS.1689

34. L-cysteine reversible transport via proton symport
   L-cysteine [extracellular space] + H+ [extracellular space] <-> L-cysteine [cytosol] + H+ [cytosol]

35. M-diaminopimelic acid ABC transport
   meso-2,6-Diaminoheptanedioate [extracellular space] + ATP [cytosol] + H2O [cytosol] -> meso-2,6-Diaminoheptanedioate [cytosol] + ADP [cytosol] + H+ [cytosol] + phosphate [cytosol]

36. Deoxycholate exporter
   deoxycholic acid [cytosol] + H+ [cytosol] <-> deoxycholic acid [extracellular space] + H+ [extracellular space]

37. Dextrin uptake via ABC transporter
   ATP [cytosol] + Dextrin [extracellular space] + H2O [cytosol] -> ADP [cytosol] + Dextrin [cytosol] + H+ [cytosol] + phosphate [cytosol]

38. Dimethylamine transport via proton symport, reversible
   Dimethylamine [extracellular space] + H+ [extracellular space] <-> Dimethylamine [cytosol] + H+ [cytosol]

39. ethanol reversible transport via proton symport
   Ethanol [extracellular space] + H+ [extracellular space] <-> Ethanol [cytosol] + H+ [cytosol]

40. iron (II) transport via ABC system
   ATP [cytosol] + Fe2+ [extracellular space] + H2O [cytosol] -> ADP [cytosol] + Fe2+ [cytosol] + H+ [cytosol] + phosphate [cytosol]
   Genes: ERR2230153.contigs.RAST.CDS.1409

41. iron (III) transport via ABC system, EC 3.6.3.30
   ATP [cytosol] + Fe3+ [extracellular space] + H2O [cytosol] -> ADP [cytosol] + Fe3+ [cytosol] + H+ [cytosol] + phosphate [cytosol]

42. Folate secretion
   Folate [cytosol] -> Folate [extracellular space]

43. formate transport via diffusion
   Formate [extracellular space] <-> Formate [cytosol]

44. D-fructose transport via PEP:Pyr PTS
   D-Fructose [extracellular space] + Phosphoenolpyruvate [cytosol] -> D-Fructose 1-phosphate [cytosol] + Pyruvate [cytosol]
   Genes: unknown genes and ERR2230153.contigs.RAST.CDS.607 and unknown gene

45. Transport of D-Fructose via Uniport
   D-Fructose [extracellular space] <-> D-Fructose [cytosol]

46. L-fucose transport via proton symport (2 per proton)
   2 L-fucose [extracellular space] + H+ [extracellular space] <-> 2 L-fucose [cytosol] + H+ [cytosol]

47. fumarate irreversible transport via symport
   Fumarate [extracellular space] + H+ [extracellular space] -> Fumarate [cytosol] + H+ [cytosol]

48. Galactitol transport via PEP:Pyr PTS
   galactitol [extracellular space] + Phosphoenolpyruvate [cytosol] -> Galactitol 1-phosphate [cytosol] + Pyruvate [cytosol]
   Genes: unknown genes and ERR2230153.contigs.RAST.CDS.607 and unknown genes

49. D-galactose transport via ABC system, EC 3.6.3.17
   ATP [cytosol] + D-Galactose [extracellular space] + H2O [cytosol] -> ADP [cytosol] + D-Galactose [cytosol] + H+ [cytosol] + phosphate [cytosol]

50. D-glucosamine transport via PEP:Pyr PTS
   D-Glucosamine [extracellular space] + Phosphoenolpyruvate [cytosol] -> D-Glucosamine 6-phosphate [cytosol] + Pyruvate [cytosol]
   Genes: ERR2230153.contigs.RAST.CDS.607 and unknown gene

51. glucuronate transport in via proton symport
   D-glucuronate [extracellular space] + H+ [extracellular space] <-> D-glucuronate [cytosol] + H+ [cytosol]

52. D-glucose transport via ABC system, EC 3.6.3.17
   ATP [cytosol] + D-glucose [extracellular space] + H2O [cytosol] -> ADP [cytosol] + D-glucose [cytosol] + H+ [cytosol] + phosphate [cytosol]
   Genes: (ERR2230153.contigs.RAST.CDS.71 or ERR2230153.contigs.RAST.CDS.144 or ERR2230153.contigs.RAST.CDS.128) and (ERR2230153.contigs.RAST.CDS.143 or ERR2230153.contigs.RAST.CDS.129 or ERR2230153.contigs.RAST.CDS.72 or ERR2230153.contigs.RAST.CDS.122) and (ERR2230153.contigs.RAST.CDS.48 or ERR2230153.contigs.RAST.CDS.49 or ERR2230153.contigs.RAST.CDS.1796 or ERR2230153.contigs.RAST.CDS.130 or ERR2230153.contigs.RAST.CDS.491 or ERR2230153.contigs.RAST.CDS.118 or ERR2230153.contigs.RAST.CDS.120 or ERR2230153.contigs.RAST.CDS.75)

53. D-glucose transport via PEP:Pyr PTS
   D-glucose [extracellular space] + Phosphoenolpyruvate [cytosol] -> D-Glucose 6-phosphate [cytosol] + Pyruvate [cytosol]
   Genes: unknown genes and ERR2230153.contigs.RAST.CDS.607

54. D-glucose transport in via proton symport
   D-glucose [extracellular space] + H+ [extracellular space] -> D-glucose [cytosol] + H+ [cytosol]
   Genes: ERR2230153.contigs.RAST.CDS.752

55. L-glutamine transport via ABC system, EC 3.6.3.21
   ATP [cytosol] + L-glutamine [extracellular space] + H2O [cytosol] -> ADP [cytosol] + L-glutamine [cytosol] + H+ [cytosol] + phosphate [cytosol]
   Genes: ERR2230153.contigs.RAST.CDS.1353 and ERR2230153.contigs.RAST.CDS.1352 and ERR2230153.contigs.RAST.CDS.1352

56. Glycyl-L-asparagine transport via ABC system
   ATP [cytosol] + Glycyl-L-asparagine [extracellular space] + H2O [cytosol] -> ADP [cytosol] + Glycyl-L-asparagine [cytosol] + H+ [cytosol] + phosphate [cytosol]
   Genes: ERR2230153.contigs.RAST.CDS.1247 or ERR2230153.contigs.RAST.CDS.841 or (ERR2230153.contigs.RAST.CDS.330 or ERR2230153.contigs.RAST.CDS.725 or ERR2230153.contigs.RAST.CDS.872)

57. Glycyl-L-aspartate transport via ABC system
   ATP [cytosol] + Glycyl-L-aspartate [extracellular space] + H2O [cytosol] -> ADP [cytosol] + Glycyl-L-aspartate [cytosol] + H+ [cytosol] + phosphate [cytosol]
   Genes: ERR2230153.contigs.RAST.CDS.1247 or ERR2230153.contigs.RAST.CDS.841 or (ERR2230153.contigs.RAST.CDS.725 or ERR2230153.contigs.RAST.CDS.330 or ERR2230153.contigs.RAST.CDS.872)

58. Gly-Cys ABC transporter
   ATP [cytosol] + Gly-Cys [extracellular space] + H2O [cytosol] -> ADP [cytosol] + Gly-Cys [cytosol] + H+ [cytosol] + phosphate [cytosol]
   Genes: ERR2230153.contigs.RAST.CDS.1247 or ERR2230153.contigs.RAST.CDS.841 or (ERR2230153.contigs.RAST.CDS.872 or ERR2230153.contigs.RAST.CDS.725 or ERR2230153.contigs.RAST.CDS.330)

59. Glycerol Transport via Channel
   Glycerol [cytosol] <-> Glycerol [extracellular space]
   Genes: ERR2230153.contigs.RAST.CDS.302

60. Glycyl-L-glutamine transport via ABC system
   ATP [cytosol] + Glycyl-L-glutamine [extracellular space] + H2O [cytosol] -> ADP [cytosol] + Glycyl-L-glutamine [cytosol] + H+ [cytosol] + phosphate [cytosol]
   Genes: ERR2230153.contigs.RAST.CDS.1247 or ERR2230153.contigs.RAST.CDS.841 or (ERR2230153.contigs.RAST.CDS.872 or ERR2230153.contigs.RAST.CDS.725 or ERR2230153.contigs.RAST.CDS.330)

61. Glycyl-L-glutamate transport via ABC system
   ATP [cytosol] + Glycyl-L-glutamate [extracellular space] + H2O [cytosol] -> ADP [cytosol] + Glycyl-L-glutamate [cytosol] + H+ [cytosol] + phosphate [cytosol]
   Genes: ERR2230153.contigs.RAST.CDS.1247 or ERR2230153.contigs.RAST.CDS.841 or (ERR2230153.contigs.RAST.CDS.725 or ERR2230153.contigs.RAST.CDS.330 or ERR2230153.contigs.RAST.CDS.872)

62. Transport of Glycylleucine by the Apical Pept1 Amino Acid Transporters
   Glycylleucine [extracellular space] + H+ [extracellular space] -> Glycylleucine [cytosol] + H+ [cytosol]
   Genes: ERR2230153.contigs.RAST.CDS.1247 or ERR2230153.contigs.RAST.CDS.841 or (ERR2230153.contigs.RAST.CDS.725 or ERR2230153.contigs.RAST.CDS.330 or ERR2230153.contigs.RAST.CDS.872)

63. Glycyl-L-methionine transport via ABC system
   ATP [cytosol] + Glycyl-L-methionine [extracellular space] + H2O [cytosol] -> ADP [cytosol] + Glycyl-L-methionine [cytosol] + H+ [cytosol] + phosphate [cytosol]
   Genes: ERR2230153.contigs.RAST.CDS.1247 or ERR2230153.contigs.RAST.CDS.841 or (ERR2230153.contigs.RAST.CDS.725 or ERR2230153.contigs.RAST.CDS.330 or ERR2230153.contigs.RAST.CDS.872)

64. Glycyl-L-phenylalanine transport via ABC system
   ATP [cytosol] + Glycylphenylalanine [extracellular space] + H2O [cytosol] -> ADP [cytosol] + Glycylphenylalanine [cytosol] + H+ [cytosol] + phosphate [cytosol]
   Genes: ERR2230153.contigs.RAST.CDS.1247 or ERR2230153.contigs.RAST.CDS.841 or (ERR2230153.contigs.RAST.CDS.872 or ERR2230153.contigs.RAST.CDS.330 or ERR2230153.contigs.RAST.CDS.725)

65. Glycyl-L-proline transport via ABC system
   ATP [cytosol] + Glycylproline [extracellular space] + H2O [cytosol] -> ADP [cytosol] + Glycylproline [cytosol] + H+ [cytosol] + phosphate [cytosol]
   Genes: ERR2230153.contigs.RAST.CDS.1247 or ERR2230153.contigs.RAST.CDS.841 or (ERR2230153.contigs.RAST.CDS.330 or ERR2230153.contigs.RAST.CDS.725 or ERR2230153.contigs.RAST.CDS.872)

66. Glycyl-L-tyrosine transport via ABC system
   ATP [cytosol] + Glycyl-L-tyrosine [extracellular space] + H2O [cytosol] -> ADP [cytosol] + Glycyl-L-tyrosine [cytosol] + H+ [cytosol] + phosphate [cytosol]
   Genes: ERR2230153.contigs.RAST.CDS.1247 or ERR2230153.contigs.RAST.CDS.841 or (ERR2230153.contigs.RAST.CDS.330 or ERR2230153.contigs.RAST.CDS.725 or ERR2230153.contigs.RAST.CDS.872)

67. guanine transport in via proton symport
   Guanine [extracellular space] + H+ [extracellular space] -> Guanine [cytosol] + H+ [cytosol]

68. H2O Transport via Diffusion
   H2O [extracellular space] <-> H2O [cytosol]

69. Heme transport via ABC system, EC 3.6.3.41
   ATP [cytosol] + H2O [cytosol] + Protoheme [extracellular space] -> ADP [cytosol] + H+ [cytosol] + Protoheme [cytosol] + phosphate [cytosol]

70. Mercury (Hg+2) ABC transporter
   ATP [cytosol] + H2O [cytosol] + Hg2+ [cytosol] -> ADP [cytosol] + H+ [cytosol] + Hg2+ [extracellular space] + phosphate [cytosol]
   Genes: ERR2230153.contigs.RAST.CDS.314 or ERR2230153.contigs.RAST.CDS.252

71. L-histidine reversible transport via proton symport
   H+ [extracellular space] + L-histidine [extracellular space] <-> H+ [cytosol] + L-histidine [cytosol]

72. L-isoleucine transport via ABC system
   ATP [cytosol] + H2O [cytosol] + L-isoleucine [extracellular space] -> ADP [cytosol] + H+ [cytosol] + L-isoleucine [cytosol] + phosphate [cytosol]
   Genes: (ERR2230153.contigs.RAST.CDS.1206 or ERR2230153.contigs.RAST.CDS.472) or (ERR2230153.contigs.RAST.CDS.473 or ERR2230153.contigs.RAST.CDS.1202) or (ERR2230153.contigs.RAST.CDS.1204 or ERR2230153.contigs.RAST.CDS.470) or (ERR2230153.contigs.RAST.CDS.471 or ERR2230153.contigs.RAST.CDS.1205) or (ERR2230153.contigs.RAST.CDS.1203 or ERR2230153.contigs.RAST.CDS.469)

73. L-isoleucine reversible transport via proton symport
   H+ [extracellular space] + L-isoleucine [extracellular space] <-> H+ [cytosol] + L-isoleucine [cytosol]
   Genes: ERR2230153.contigs.RAST.CDS.1446

74. Inulin import through ABC transport system
   ATP [cytosol] + H2O [cytosol] + Chicory inulin [extracellular space] -> ADP [cytosol] + H+ [cytosol] + Chicory inulin [cytosol] + phosphate [cytosol]

75. Isomaltose transport via ABC system
   ATP [cytosol] + H2O [cytosol] + Isomaltose, Brachiose [extracellular space] -> ADP [cytosol] + H+ [cytosol] + Isomaltose, Brachiose [cytosol] + phosphate [cytosol]

76. Lithocholate exporter
   lithocholate [cytosol] + H+ [cytosol] <-> lithocholate [extracellular space] + H+ [extracellular space]

77. lactose transport via ABC system (import)
   ATP [cytosol] + H2O [cytosol] + Lactose [extracellular space] -> ADP [cytosol] + H+ [cytosol] + Lactose [cytosol] + phosphate [cytosol]

78. L-leucine transport via ABC system
   ATP [cytosol] + H2O [cytosol] + L-leucine [extracellular space] -> ADP [cytosol] + H+ [cytosol] + L-leucine [cytosol] + phosphate [cytosol]
   Genes: (ERR2230153.contigs.RAST.CDS.1206 or ERR2230153.contigs.RAST.CDS.472) or (ERR2230153.contigs.RAST.CDS.473 or ERR2230153.contigs.RAST.CDS.1202) or (ERR2230153.contigs.RAST.CDS.470 or ERR2230153.contigs.RAST.CDS.1204) or (ERR2230153.contigs.RAST.CDS.1205 or ERR2230153.contigs.RAST.CDS.471) or (ERR2230153.contigs.RAST.CDS.1203 or ERR2230153.contigs.RAST.CDS.469)

79. L-leucine reversible transport via proton symport
   H+ [extracellular space] + L-leucine [extracellular space] <-> H+ [cytosol] + L-leucine [cytosol]
   Genes: ERR2230153.contigs.RAST.CDS.1446

80. L-lysine reversible transport via proton symport
   H+ [extracellular space] + L-lysine [extracellular space] <-> H+ [cytosol] + L-lysine [cytosol]

81. L-Lactate Reversible Transport via Proton Symport
   H+ [extracellular space] + L-lactate [extracellular space] <-> H+ [cytosol] + L-lactate [cytosol]

82. maltohexaose transport via ABC system
   ATP [cytosol] + H2O [cytosol] + Maltohexaose [extracellular space] -> ADP [cytosol] + H+ [cytosol] + Maltohexaose [cytosol] + phosphate [cytosol]
   Genes: ERR2230153.contigs.RAST.CDS.64 or ERR2230153.contigs.RAST.CDS.63 or ERR2230153.contigs.RAST.CDS.151 or (ERR2230153.contigs.RAST.CDS.65 or ERR2230153.contigs.RAST.CDS.556)

83. Maltotriose transport via ABC system, EC 3.6.3
   ATP [cytosol] + H2O [cytosol] + maltotriose [extracellular space] -> ADP [cytosol] + H+ [cytosol] + maltotriose [cytosol] + phosphate [cytosol]
   Genes: ERR2230153.contigs.RAST.CDS.64 and ERR2230153.contigs.RAST.CDS.63 and ERR2230153.contigs.RAST.CDS.151 and (ERR2230153.contigs.RAST.CDS.556 or ERR2230153.contigs.RAST.CDS.65)

84. maltose transport via ABC system, EC 3.6.3.19
   ATP [cytosol] + H2O [cytosol] + Maltose [extracellular space] -> ADP [cytosol] + H+ [cytosol] + Maltose [cytosol] + phosphate [cytosol]
   Genes: ERR2230153.contigs.RAST.CDS.151 or ((ERR2230153.contigs.RAST.CDS.128 or ERR2230153.contigs.RAST.CDS.71 or ERR2230153.contigs.RAST.CDS.144) and (ERR2230153.contigs.RAST.CDS.72 or ERR2230153.contigs.RAST.CDS.122 or ERR2230153.contigs.RAST.CDS.143 or ERR2230153.contigs.RAST.CDS.129) and (ERR2230153.contigs.RAST.CDS.120 or ERR2230153.contigs.RAST.CDS.75 or ERR2230153.contigs.RAST.CDS.118 or ERR2230153.contigs.RAST.CDS.491 or ERR2230153.contigs.RAST.CDS.130 or ERR2230153.contigs.RAST.CDS.49 or ERR2230153.contigs.RAST.CDS.1796 or ERR2230153.contigs.RAST.CDS.48)) or ((ERR2230153.contigs.RAST.CDS.65 or ERR2230153.contigs.RAST.CDS.556) and ERR2230153.contigs.RAST.CDS.63 and ERR2230153.contigs.RAST.CDS.64)

85. maltose transport via PEP:Pyr PTS
   Maltose [extracellular space] + Phosphoenolpyruvate [cytosol] -> Maltose 6-phosphate [cytosol] + Pyruvate [cytosol]
   Genes: ERR2230153.contigs.RAST.CDS.607 and unknown genes

86. mannotriose transport via ABC transporter
   ATP [cytosol] + H2O [cytosol] + mannotriose (beta-1,4) [extracellular space] -> ADP [cytosol] + H+ [cytosol] + mannotriose (beta-1,4) [cytosol] + phosphate [cytosol]

87. melibiose transport via ABC system (import)
   ATP [cytosol] + H2O [cytosol] + Melibiose [extracellular space] -> ADP [cytosol] + H+ [cytosol] + Melibiose [cytosol] + phosphate [cytosol]

88. L-methionyl-L-alanine transport via ABC system
   ATP [cytosol] + H2O [cytosol] + L-methionyl-L-alanine [extracellular space] -> ADP [cytosol] + H+ [cytosol] + L-methionyl-L-alanine [cytosol] + phosphate [cytosol]
   Genes: ERR2230153.contigs.RAST.CDS.1247 or ERR2230153.contigs.RAST.CDS.841 or (ERR2230153.contigs.RAST.CDS.872 or ERR2230153.contigs.RAST.CDS.725 or ERR2230153.contigs.RAST.CDS.330)

89. D-methionine transport via ABC system
   ATP [cytosol] + H2O [cytosol] + D-Methionine [extracellular space] -> ADP [cytosol] + H+ [cytosol] + D-Methionine [cytosol] + phosphate [cytosol]
   Genes: unknown gene and (ERR2230153.contigs.RAST.CDS.1279 or ERR2230153.contigs.RAST.CDS.943) and (ERR2230153.contigs.RAST.CDS.945 or ERR2230153.contigs.RAST.CDS.1277)

90. L-methionine S-oxide transport via ABC system
   ATP [cytosol] + H2O [cytosol] + L-Methionine Sulfoxide [extracellular space] -> ADP [cytosol] + H+ [cytosol] + L-Methionine Sulfoxide [cytosol] + phosphate [cytosol]
   Genes: unknown gene and (ERR2230153.contigs.RAST.CDS.1279 or ERR2230153.contigs.RAST.CDS.943) and (ERR2230153.contigs.RAST.CDS.1277 or ERR2230153.contigs.RAST.CDS.945)

91. L-methionine R-oxide transport via ABC system
   ATP [cytosol] + H2O [cytosol] + L-methionine-R-sulfoxide [extracellular space] -> ADP [cytosol] + H+ [cytosol] + L-methionine-R-sulfoxide [cytosol] + phosphate [cytosol]
   Genes: (ERR2230153.contigs.RAST.CDS.945 or ERR2230153.contigs.RAST.CDS.1277) and (ERR2230153.contigs.RAST.CDS.1279 or ERR2230153.contigs.RAST.CDS.943) and unknown gene

92. L-methionine transport via ABC system
   ATP [cytosol] + H2O [cytosol] + L-methionine [extracellular space] -> ADP [cytosol] + H+ [cytosol] + L-methionine [cytosol] + phosphate [cytosol]
   Genes: unknown gene and (ERR2230153.contigs.RAST.CDS.1279 or ERR2230153.contigs.RAST.CDS.943) and (ERR2230153.contigs.RAST.CDS.945 or ERR2230153.contigs.RAST.CDS.1277)

93. Menaquinone secretion (menaquinone 7)
   Menaquinone 7 [extracellular space] -> Menaquinone 7 [cytosol]

94. Menaquinone Secretion/ Uptake (Menaquinone 8)
   Menaquinone 8 [cytosol] <-> Menaquinone 8 [extracellular space]

95. Facilitated Diffusion via Aquaporin into Extracellular Space
   methylammonium [cytosol] <-> methylammonium [extracellular space]

96. mannitol transport via PEP:Pyr PTS
   D-Mannitol [extracellular space] + Phosphoenolpyruvate [cytosol] -> D-Mannitol 1-phosphate [cytosol] + Pyruvate [cytosol]
   Genes: unknown genes and ERR2230153.contigs.RAST.CDS.607 and unknown genes

97. manganese transport in via proton symport
   H+ [extracellular space] + Mn2+ [extracellular space] -> H+ [cytosol] + Mn2+ [cytosol]
   Genes: ERR2230153.contigs.RAST.CDS.373

98. Transport of Thf, Extracellular
   5-Methyltetrahydrofolate [cytosol] -> 5-Methyltetrahydrofolate [extracellular space]

99. Nicotinic acid transport by proton symport reversible
   H+ [cytosol] + Nicotinate [cytosol] <-> H+ [extracellular space] + Nicotinate [extracellular space]

100. Sodium Proton Antiporter (H:Na Is 1:1)
   H+ [extracellular space] + Sodium [cytosol] <-> H+ [cytosol] + Sodium [extracellular space]
   Genes: ERR2230153.contigs.RAST.CDS.1365 or ERR2230153.contigs.RAST.CDS.134 or (ERR2230153.contigs.RAST.CDS.134 and unknown gene)

101. Transport of Ammonium ion, EC 3.2.1.18
   Ammonium [extracellular space] <-> Ammonium [cytosol]

102. O2 transport in via diffusion
   O2 [extracellular space] -> O2 [cytosol]

103. Octadecanoate transport via proton symport
   H+ [extracellular space] + octadecanoate (n-C18:0) [extracellular space] -> H+ [cytosol] + octadecanoate (n-C18:0) [cytosol]

104. Orotate Transporter
   H+ [extracellular space] + Orotate [extracellular space] -> H+ [cytosol] + Orotate [cytosol]

105. Lead (Pb+2) ABC transporter
   ATP [cytosol] + H2O [cytosol] + Lead [cytosol] -> ADP [cytosol] + H+ [cytosol] + Lead [extracellular space] + phosphate [cytosol]
   Genes: ERR2230153.contigs.RAST.CDS.252 or ERR2230153.contigs.RAST.CDS.314

106. L-phenylalanine reversible transport via proton symport
   H+ [extracellular space] + L-phenylalanine [extracellular space] <-> H+ [cytosol] + L-phenylalanine [cytosol]
   Genes: ERR2230153.contigs.RAST.CDS.501 and unknown gene

107. phosphate transport via ABC system, EC 3.6.3.27
   ATP [cytosol] + H2O [cytosol] + phosphate [extracellular space] -> ADP [cytosol] + H+ [cytosol] + 2 phosphate [cytosol]
   Genes: ERR2230153.contigs.RAST.CDS.1043 and ERR2230153.contigs.RAST.CDS.1044 and ERR2230153.contigs.RAST.CDS.1045 and ERR2230153.contigs.RAST.CDS.1042

108. Pantothenate sodium symporter
   Sodium [extracellular space] + (R)-Pantothenate [extracellular space] -> Sodium [cytosol] + (R)-Pantothenate [cytosol]

109. proline transporter
   Sodium [extracellular space] + L-proline [extracellular space] <-> Sodium [cytosol] + L-proline [cytosol]
   Genes: ERR2230153.contigs.RAST.CDS.417

110. Transport of Pyridoxamine via Diffusion
   Pyridoxamine [extracellular space] <-> Pyridoxamine [cytosol]

111. Transport of Pyridoxine via Diffusion
   Pyridoxine [extracellular space] <-> Pyridoxine [cytosol]

112. Transport of Pyridoxal
   Pyridoxal [extracellular space] <-> Pyridoxal [cytosol]

113. raffinose transport via ABC system (import)
   ATP [cytosol] + H2O [cytosol] + Raffinose [extracellular space] -> ADP [cytosol] + H+ [cytosol] + phosphate [cytosol] + Raffinose [cytosol]

114. riboflavin transport in via proton symport reversible
   H+ [extracellular space] + Riboflavin [extracellular space] <-> H+ [cytosol] + Riboflavin [cytosol]
   Genes: ERR2230153.contigs.RAST.CDS.1786

115. D-ribose transport via ABC system, EC 3.6.3.17
   ATP [cytosol] + H2O [cytosol] + D-ribose [extracellular space] -> ADP [cytosol] + H+ [cytosol] + phosphate [cytosol] + D-ribose [cytosol]

116. L-rhamnose transport via proton symport
   H+ [extracellular space] + L-Rhamnose [extracellular space] <-> H+ [cytosol] + L-Rhamnose [cytosol]

117. salicin transport via PEP:Pyr PTS
   Phosphoenolpyruvate [cytosol] + Salicin [extracellular space] -> Pyruvate [cytosol] + Salicin 6-phosphate [cytosol]
   Genes: ERR2230153.contigs.RAST.CDS.607 and ERR2230153.contigs.RAST.CDS.1124 and ERR2230153.contigs.RAST.CDS.1124 and ERR2230153.contigs.RAST.CDS.1124 and unknown gene

118. D sorbitol transport via PEPPyr PTS
   Phosphoenolpyruvate [cytosol] + D-glucitol [extracellular space] -> Pyruvate [cytosol] + D-Sorbitol 6-phosphate [cytosol]
   Genes: unknown genes and ERR2230153.contigs.RAST.CDS.607 and unknown gene

119. L-serine reversible transport via proton symport
   H+ [extracellular space] + L-serine [extracellular space] <-> H+ [cytosol] + L-serine [cytosol]

120. spermidine transport via ABC system, EC 3.6.3.31
   ATP [cytosol] + H2O [cytosol] + Spermidine [extracellular space] -> ADP [cytosol] + H+ [cytosol] + phosphate [cytosol] + Spermidine [cytosol]

121. stachyose transport via ABC system (import)
   ATP [cytosol] + H2O [cytosol] + Stachyose [extracellular space] -> ADP [cytosol] + H+ [cytosol] + phosphate [cytosol] + Stachyose [cytosol]

122. succinate transport via proton symport
   H+ [extracellular space] + Succinate [extracellular space] <-> H+ [cytosol] + Succinate [cytosol]

123. sucrose transport via PEP:Pyr PTS, EC 2.7.1.69
   Phosphoenolpyruvate [cytosol] + Sucrose [extracellular space] -> Pyruvate [cytosol] + Sucrose 6-phosphate [cytosol]
   Genes: ERR2230153.contigs.RAST.CDS.607 and unknown genes

124. sulfate transport via ABC system, EC 3.6.3.25
   ATP [cytosol] + H2O [cytosol] + sulfate [extracellular space] -> ADP [cytosol] + H+ [cytosol] + phosphate [cytosol] + sulfate [cytosol]
   Genes: unknown gene and ERR2230153.contigs.RAST.CDS.633 and unknown genes

125. Tetrahydrofolate secretion
   5,6,7,8-Tetrahydrofolate [cytosol] -> 5,6,7,8-Tetrahydrofolate [extracellular space]

126. thiamine transport via ABC system
   ATP [cytosol] + H2O [cytosol] + Thiamin [extracellular space] -> ADP [cytosol] + H+ [cytosol] + phosphate [cytosol] + Thiamin [cytosol]
   Genes: (unknown gene and ERR2230153.contigs.RAST.CDS.632 and unknown genes and ERR2230153.contigs.RAST.CDS.1770 and ERR2230153.contigs.RAST.CDS.1771)

127. L-threonine reversible transport via proton symport
   H+ [extracellular space] + L-threonine [extracellular space] <-> H+ [cytosol] + L-threonine [cytosol]

128. trehalose transport via PEP:Pyr PTS, EC 2.7.1.69
   Phosphoenolpyruvate [cytosol] + Trehalose [extracellular space] -> Pyruvate [cytosol] + alpha,alpha-Trehalose 6-phosphate [cytosol]
   Genes: unknown genes and ERR2230153.contigs.RAST.CDS.607 and unknown gene

129. L-tryptophan reversible transport via proton symport
   H+ [extracellular space] + L-tryptophan [extracellular space] <-> H+ [cytosol] + L-tryptophan [cytosol]
   Genes: ERR2230153.contigs.RAST.CDS.501

130. thiosulfate transport via ABC system, EC 3.6.3.25
   ATP [cytosol] + H2O [cytosol] + thiosulfate(2-) [extracellular space] -> ADP [cytosol] + H+ [cytosol] + phosphate [cytosol] + thiosulfate(2-) [cytosol]
   Genes: ERR2230153.contigs.RAST.CDS.633

131. L-tyrosine reversible transport via proton symport
   H+ [extracellular space] + L-tyrosine [extracellular space] <-> H+ [cytosol] + L-tyrosine [cytosol]
   Genes: ERR2230153.contigs.RAST.CDS.501

132. Urea Transport via Facilitate Diffusion
   Urea [extracellular space] <-> Urea [cytosol]

133. L-valine transport via ABC system
   ATP [cytosol] + H2O [cytosol] + L-valine [extracellular space] -> ADP [cytosol] + H+ [cytosol] + phosphate [cytosol] + L-valine [cytosol]
   Genes: (ERR2230153.contigs.RAST.CDS.1206 or ERR2230153.contigs.RAST.CDS.472) or (ERR2230153.contigs.RAST.CDS.473 or ERR2230153.contigs.RAST.CDS.1202) or (ERR2230153.contigs.RAST.CDS.470 or ERR2230153.contigs.RAST.CDS.1204) or (ERR2230153.contigs.RAST.CDS.471 or ERR2230153.contigs.RAST.CDS.1205) or (ERR2230153.contigs.RAST.CDS.1203 or ERR2230153.contigs.RAST.CDS.469)

134. L-valine reversible transport via proton symport
   H+ [extracellular space] + L-valine [extracellular space] <-> H+ [cytosol] + L-valine [cytosol]
   Genes: ERR2230153.contigs.RAST.CDS.1446

135. xanthine transport in via proton symport
   H+ [extracellular space] + Xanthine [extracellular space] <-> H+ [cytosol] + Xanthine [cytosol]
   Genes: ERR2230153.contigs.RAST.CDS.38 or ERR2230153.contigs.RAST.CDS.1500 or ERR2230153.contigs.RAST.CDS.1758

136. Xylotetraose transport via ABC system
   ATP [cytosol] + H2O [cytosol] + Xylooligosaccharide, xylotetraose [extracellular space] -> ADP [cytosol] + H+ [cytosol] + phosphate [cytosol] + Xylooligosaccharide, xylotetraose [cytosol]

137. D-xylose transport via ABC system
   ATP [cytosol] + H2O [cytosol] + aldehydo-D-xylose [extracellular space] -> ADP [cytosol] + H+ [cytosol] + phosphate [cytosol] + aldehydo-D-xylose [cytosol]

138. Major Facilitator(MFS) TCDB:2.A.1.14.6
   Chloride [extracellular space] <-> Chloride [cytosol]
   Genes: ERR2230153.contigs.RAST.CDS.154 or ERR2230153.contigs.RAST.CDS.466

139. 4-aminobutyrate reversible transport in via proton symport, irreversible
   4-Aminobutanoate [extracellular space] + H+ [extracellular space] -> 4-Aminobutanoate [cytosol] + H+ [cytosol]

140. 4-aminobutyrate/glutamate antiport
   4-Aminobutanoate [cytosol] + L-glutamate [extracellular space] <-> 4-Aminobutanoate [extracellular space] + L-glutamate [cytosol]
   Genes: ERR2230153.contigs.RAST.CDS.261

141. Copper transport via ABC system, EC 3.6.3.4
   ATP [cytosol] + Cu2+ [extracellular space] + H2O [cytosol] -> ADP [cytosol] + Cu2+ [cytosol] + H+ [cytosol] + phosphate [cytosol]
   Genes: ERR2230153.contigs.RAST.CDS.314 or ERR2230153.contigs.RAST.CDS.252

142. Copper export via ATPase, EC 3.6.3, 3.6.3.4
   ATP [cytosol] + Cu2+ [cytosol] + H2O [cytosol] -> ADP [cytosol] + Cu2+ [extracellular space] + H+ [cytosol] + phosphate [cytosol]
   Genes: ERR2230153.contigs.RAST.CDS.252 or ERR2230153.contigs.RAST.CDS.314

143. glucose/mannose:H+ permease
   D-Glutamate [extracellular space] + H+ [cytosol] + D-Mannose [cytosol] <-> D-Glutamate [cytosol] + H+ [extracellular space] + D-Mannose [extracellular space]
   Genes: ERR2230153.contigs.RAST.CDS.752

144. D-mannose transport via PEP:Pyr PTS
   D-Mannose [extracellular space] + Phosphoenolpyruvate [cytosol] -> D-Mannose 6-phosphate [cytosol] + Pyruvate [cytosol]
   Genes: ERR2230153.contigs.RAST.CDS.607 and unknown genes

145. D-mannose transport in via proton symport reversible
   H+ [extracellular space] + D-Mannose [extracellular space] <-> H+ [cytosol] + D-Mannose [cytosol]
   Genes: ERR2230153.contigs.RAST.CDS.752

146. magnesium transport via ABC system, EC 3.6.3.2
   ATP [cytosol] + H2O [cytosol] + magnesium [extracellular space] -> ADP [cytosol] + H+ [cytosol] + magnesium [cytosol] + phosphate [cytosol]

147. magnesium transport in/out via permease (no H+)
   magnesium [cytosol] <-> magnesium [extracellular space]
   Genes: ERR2230153.contigs.RAST.CDS.1689

Genes: ERR2230153.contigs.RAST.CDS.607, ERR2230153.contigs.RAST.CDS.1247, ERR2230153.contigs.RAST.CDS.841, ERR2230153.contigs.RAST.CDS.330, ERR2230153.contigs.RAST.CDS.725, ERR2230153.contigs.RAST.CDS.872, ERR2230153.contigs.RAST.CDS.1124, ERR2230153.contigs.RAST.CDS.75, ERR2230153.contigs.RAST.CDS.120, ERR2230153.contigs.RAST.CDS.118, ERR2230153.contigs.RAST.CDS.491, ERR2230153.contigs.RAST.CDS.130, ERR2230153.contigs.RAST.CDS.1796, ERR2230153.contigs.RAST.CDS.49, ERR2230153.contigs.RAST.CDS.48, ERR2230153.contigs.RAST.CDS.72, ERR2230153.contigs.RAST.CDS.122, ERR2230153.contigs.RAST.CDS.143, ERR2230153.contigs.RAST.CDS.129, ERR2230153.contigs.RAST.CDS.128, ERR2230153.contigs.RAST.CDS.71, ERR2230153.contigs.RAST.CDS.144, ERR2230153.contigs.RAST.CDS.1017, ERR2230153.contigs.RAST.CDS.252, ERR2230153.contigs.RAST.CDS.314, ERR2230153.contigs.RAST.CDS.818, ERR2230153.contigs.RAST.CDS.1689, ERR2230153.contigs.RAST.CDS.752, ERR2230153.contigs.RAST.CDS.1409, ERR2230153.contigs.RAST.CDS.1353, ERR2230153.contigs.RAST.CDS.1352, ERR2230153.contigs.RAST.CDS.261, ERR2230153.contigs.RAST.CDS.302, ERR2230153.contigs.RAST.CDS.1206, ERR2230153.contigs.RAST.CDS.472, ERR2230153.contigs.RAST.CDS.473, ERR2230153.contigs.RAST.CDS.1202, ERR2230153.contigs.RAST.CDS.1204, ERR2230153.contigs.RAST.CDS.470, ERR2230153.contigs.RAST.CDS.471, ERR2230153.contigs.RAST.CDS.1205, ERR2230153.contigs.RAST.CDS.1203, ERR2230153.contigs.RAST.CDS.469, ERR2230153.contigs.RAST.CDS.1446, ERR2230153.contigs.RAST.CDS.1734, ERR2230153.contigs.RAST.CDS.1735, ERR2230153.contigs.RAST.CDS.64, ERR2230153.contigs.RAST.CDS.63, ERR2230153.contigs.RAST.CDS.151, ERR2230153.contigs.RAST.CDS.65, ERR2230153.contigs.RAST.CDS.556, ERR2230153.contigs.RAST.CDS.1279, ERR2230153.contigs.RAST.CDS.943, ERR2230153.contigs.RAST.CDS.945, ERR2230153.contigs.RAST.CDS.1277, ERR2230153.contigs.RAST.CDS.373, ERR2230153.contigs.RAST.CDS.1365, ERR2230153.contigs.RAST.CDS.134, ERR2230153.contigs.RAST.CDS.501, ERR2230153.contigs.RAST.CDS.1043, ERR2230153.contigs.RAST.CDS.1044, ERR2230153.contigs.RAST.CDS.1045, ERR2230153.contigs.RAST.CDS.1042, ERR2230153.contigs.RAST.CDS.417, ERR2230153.contigs.RAST.CDS.1786, ERR2230153.contigs.RAST.CDS.633, ERR2230153.contigs.RAST.CDS.632, ERR2230153.contigs.RAST.CDS.1770, ERR2230153.contigs.RAST.CDS.1771, ERR2230153.contigs.RAST.CDS.38, ERR2230153.contigs.RAST.CDS.1500, ERR2230153.contigs.RAST.CDS.1758, ERR2230153.contigs.RAST.CDS.1479, ERR2230153.contigs.RAST.CDS.1478, ERR2230153.contigs.RAST.CDS.1046, ERR2230153.contigs.RAST.CDS.1480, ERR2230153.contigs.RAST.CDS.154, ERR2230153.contigs.RAST.CDS.466

Subsystem: Transport, extracellular